Peptidoglycan biosynthesis in Rothia aeria F0474

Class: Cell wall biogenesis. Proteins placed by automatic annotation (unreviewed entries).

Member: D-alanine--D-alanine ligase (EC 6.3.2.4). Genes: ddl (HMPREF1324_1868, I0UU87)
  2 D-alanine + ATP = D-alanyl-D-alanine + ADP + phosphate + H(+) [RHEA:11224]
Member: UDP-N-acetylmuramate dehydrogenase (EC 1.3.1.98). Genes: murB (HMPREF1324_1280, I0UUC2)
  UDP-N-acetyl-alpha-D-muramate + NADP(+) = UDP-N-acetyl-3-O-(1-carboxyvinyl)-alpha-D-glucosamine + NADPH + H(+) [RHEA:12248]
Member: glutamate racemase (EC 5.1.1.3). Genes: murI (HMPREF1324_1095, I0UR44)
  L-glutamate = D-glutamate [RHEA:12813]
Member: UDP-N-acetylmuramoyl-L-alanine--D-glutamate ligase (EC 6.3.2.9). Genes: murD (HMPREF1324_1007, I0UR22)
  UDP-N-acetyl-alpha-D-muramoyl-L-alanine + D-glutamate + ATP = UDP-N-acetyl-alpha-D-muramoyl-L-alanyl-D-glutamate + ADP + phosphate + H(+) [RHEA:16429]
Member: UDP-N-acetylglucosamine 1-carboxyvinyltransferase (EC 2.5.1.7). Genes: murA (HMPREF1324_1872, I0UU80)
  phosphoenolpyruvate + UDP-N-acetyl-alpha-D-glucosamine = UDP-N-acetyl-3-O-(1-carboxyvinyl)-alpha-D-glucosamine + phosphate [RHEA:18681]
Member: UDP-N-acetylmuramate--L-alanine ligase (EC 6.3.2.8). Genes: murC (HMPREF1324_1010, I0UR90)
  UDP-N-acetyl-alpha-D-muramate + L-alanine + ATP = UDP-N-acetyl-alpha-D-muramoyl-L-alanine + ADP + phosphate + H(+) [RHEA:23372]
Member: UDP-N-acetylmuramoyl-tripeptide--D-alanyl-D-alanine ligase (EC 6.3.2.10). Genes: murF (HMPREF1324_1005, I0UR05)
  D-alanyl-D-alanine + UDP-N-acetyl-alpha-D-muramoyl-L-alanyl-gamma-D-glutamyl-meso-2,6-diaminopimelate + ATP = UDP-N-acetyl-alpha-D-muramoyl-L-alanyl-gamma-D-glutamyl-meso-2,6-diaminopimeloyl-D-alanyl-D-alanine + ADP + phosphate + H(+) [RHEA:28374]
Member: phospho-N-acetylmuramoyl-pentapeptide-transferase (EC 2.7.8.13). Genes: mraY (HMPREF1324_1006, I0UR52)
  UDP-N-acetyl-alpha-D-muramoyl-L-alanyl-gamma-D-glutamyl-meso-2,6-diaminopimeloyl-D-alanyl-D-alanine + di-trans,octa-cis-undecaprenyl phosphate = di-trans,octa-cis-undecaprenyl diphospho-N-acetyl-alpha-D-muramoyl-L-alanyl-D-glutamyl-meso-2,6-diaminopimeloyl-D-alanyl-D-alanine + UMP [RHEA:28386]
Member: undecaprenyldiphospho-muramoylpentapeptide beta-N-acetylglucosaminyltransferase (EC 2.4.1.227). Genes: murG (HMPREF1324_1009, I0UQZ0)
  di-trans,octa-cis-undecaprenyl diphospho-N-acetyl-alpha-D-muramoyl-L-alanyl-D-glutamyl-meso-2,6-diaminopimeloyl-D-alanyl-D-alanine + UDP-N-acetyl-alpha-D-glucosamine = di-trans,octa-cis-undecaprenyl diphospho-[N-acetyl-alpha-D-glucosaminyl-(1->4)]-N-acetyl-alpha-D-muramoyl-L-alanyl-D-glutamyl-meso-2,6-diaminopimeloyl-D-alanyl-D-alanine + UDP + H(+) [RHEA:31227]
Member: lipid II isoglutaminyl synthase (glutamine-hydrolyzing) (EC 6.3.5.13); glutaminase (EC 3.5.1.2). Genes: gatD (HMPREF1324_0909, I0UVK3)
  beta-D-GlcNAc-(1->4)-Mur2Ac(oyl-L-Ala-gamma-D-Glu-L-Lys-D-Ala-D-Ala)-di-trans,octa-cis-undecaprenyl diphosphate + L-glutamine + ATP + H2O = beta-D-GlcNAc-(1->4)-Mur2Ac(oyl-L-Ala-D-isoglutaminyl-L-Lys-D-Ala-D-Ala)-di-trans,octa-cis-undecaprenyl diphosphate + L-glutamate + ADP + phosphate + H(+) [RHEA:57928]
  L-glutamine + H2O = L-glutamate + NH4(+) [RHEA:15889]
Member: lipid II isoglutaminyl synthase (glutamine-hydrolyzing) (EC 6.3.5.13). Genes: murT (HMPREF1324_0910, I0UW47)
  beta-D-GlcNAc-(1->4)-Mur2Ac(oyl-L-Ala-gamma-D-Glu-L-Lys-D-Ala-D-Ala)-di-trans,octa-cis-undecaprenyl diphosphate + L-glutamine + ATP + H2O = beta-D-GlcNAc-(1->4)-Mur2Ac(oyl-L-Ala-D-isoglutaminyl-L-Lys-D-Ala-D-Ala)-di-trans,octa-cis-undecaprenyl diphosphate + L-glutamate + ADP + phosphate + H(+) [RHEA:57928]
  beta-D-GlcNAc-(1->4)-Mur2Ac(oyl-L-Ala-gamma-D-O-P-Glu-L-Lys-D-Ala-D-Ala)-di-trans,octa-cis-undecaprenyl diphosphate + NH4(+) = beta-D-GlcNAc-(1->4)-Mur2Ac(oyl-L-Ala-D-isoglutaminyl-L-Lys-D-Ala-D-Ala)-di-trans,octa-cis-undecaprenyl diphosphate + phosphate + H(+) [RHEA:57932]
  beta-D-GlcNAc-(1->4)-Mur2Ac(oyl-L-Ala-gamma-D-Glu-L-Lys-D-Ala-D-Ala)-di-trans,octa-cis-undecaprenyl diphosphate + ATP = beta-D-GlcNAc-(1->4)-Mur2Ac(oyl-L-Ala-gamma-D-O-P-Glu-L-Lys-D-Ala-D-Ala)-di-trans,octa-cis-undecaprenyl diphosphate + ADP [RHEA:59488]
Other members. Genes: murE (HMPREF1324_1004, I0UR45)
